Folate Metabolism in Desulfurella acetivorans A63
Subsystem of EMBL GEMs Desulfurella acetivorans A63, a genome-scale metabolic model of Desulfurella acetivorans A63. It holds 10 reactions and 6 genes.
The model file names no subsystems; reactions are grouped by the subsystem or pathway that their identifiers have in BiGG, VMH, KEGG or MetaCyc, so a group may be only a fragment of its pathway.

- 2-Amino-4-hydroxy-6-(erythro-1,2,3-trihydroxypropyl)dihydropteridine triphosphate + 3 H2O → Dihydroneopterin + 2 H+ + 3 Phosphate in the cytosol. Alkaline phosphatase  Dihydroneopterin (EC 3.1.3.1), encoded by WP_025392671.1.
- Glycolaldehyde + H2O + NAD+ → Glycolate + 2 H+ + NADH in the cytosol. Glycolaldehyde dehydrogenase (EC 1.2.1.21), no gene assigned.
- ATP + 2 Amino 4 hydroxy 6 hydroxymethyl 7 8 dihydropteridine → AMP + H+ + 2 Amino 4 hydroxy 6 hydroxymethyl 7 8 dihydropteridine diphosphate in the cytosol. 2-amino-4-hydroxy-6-hydroxymethyldihydropteridine diphosphokinase, encoded by WP_025392255.1.
- 4-Aminobenzoate + 2 Amino 4 hydroxy 6 hydroxymethyl 7 8 dihydropteridine diphosphate → Dihydropteroate + Diphosphate in the cytosol. Dihydropteroate synthase (EC 2.5.1.15), no gene assigned.
- 5,10-Methylenetetrahydrofolate + NADP+ ⇌ 5,10-Methenyltetrahydrofolate + NADPH in the cytosol. Methylenetetrahydrofolate dehydrogenase (NADP) (EC 1.5.1.5), encoded by WP_025391372.1.
- H2O + 5,10-Methenyltetrahydrofolate ⇌ 10-Formyltetrahydrofolate + H+ in the cytosol. Methenyltetrahydrofolate cyclohydrolase (EC 3.5.4.9), encoded by WP_025391372.1.
- H2O + 5,10-Methenyltetrahydrofolate → 5-Formyltetrahydrofolate + H+ in the cytosol. Tetrahydrofolate aminomethyltransferase (EC 2.1.2.10), encoded by WP_025391661.1.
- 5-Formyltetrahydrofolate + ATP → ADP + 5,10-Methenyltetrahydrofolate + Phosphate in the cytosol. 5 formethyltetrahydrofolate cyclo ligase (EC 6.3.3.2), encoded by WP_025391527.1.
- 5,10-Methylenetetrahydrofolate + NAD+ → 5,10-Methenyltetrahydrofolate + NADH in the cytosol. Methylenetetrahydrofolate dehydrogenase  NAD (EC 1.5.1.15), encoded by WP_025391372.1.
- 2 H+ + 5,10-Methylenetetrahydrofolate + NADPH → 5-Methyltetrahydrofolate + NADP+ in the cytosol. 5 10 methylenetetrahydrofolatereductase  NADPH (EC 1.5.1.20), encoded by WP_025392240.1.